Organism: Nakamurella multipartita DSM 44233, genome GCF_000024365.1 (Actinomycetota); 12 of 14 orthologous groups of one pathway present.

- GlnS, Glutamyl-tRNA synthetase (COG0008; EC 6.1.1.17): NAMU_RS02830 (WP_015745902.1, 319 aa), NAMU_RS07365 (WP_015746780.1, 512 aa)
  tRNA(Glu) + L-glutamate + ATP = L-glutamyl-tRNA(Glu) + AMP + diphosphate
- HemA, Glutamyl-tRNA reductase (COG0373; EC 1.2.1.70): NAMU_RS07740 (WP_041368559.1, 430 aa)
  (S)-4-amino-5-oxopentanoate + tRNA(Glu) + NADP(+) = L-glutamyl-tRNA(Glu) + NADPH + H(+)
- HemL, Glutamate-1-semialdehyde aminotransferase (COG0001; EC 5.4.3.8): NAMU_RS07700 (WP_015746842.1, 436 aa)
  (S)-4-amino-5-oxopentanoate = 5-aminolevulinate
- HemB, Delta-aminolevulinic acid dehydratase (porphobilinogen synthase) (COG0113; EC 4.2.1.24): NAMU_RS07705 (WP_015746843.1, 329 aa)
  2 5-aminolevulinate = porphobilinogen + 2 H2O + H(+)
- HemC, Porphobilinogen deaminase (COG0181; EC 2.5.1.61): NAMU_RS07715 (WP_015746845.1, 305 aa)
  4 porphobilinogen + H2O = hydroxymethylbilane + 4 NH4(+)
- HemD, Uroporphyrinogen-III synthase (COG1587; EC 4.2.1.75): NAMU_RS04590 (WP_015746244.1, 506 aa), NAMU_RS07710 (WP_015746844.1, 263 aa), NAMU_RS11340 (WP_041370408.1, 372 aa)
  hydroxymethylbilane = uroporphyrinogen III + H2O
- HemE, Uroporphyrinogen-III decarboxylase (COG0407; EC 4.1.1.37): NAMU_RS07735 (WP_052307856.1, 369 aa)
  uroporphyrinogen III + 4 H(+) = coproporphyrinogen III + 4 CO2
- HemN, Coproporphyrinogen III oxidase, SAM-dependent (COG0635; EC 1.3.98.3): NAMU_RS07835 (WP_041368565.1, 405 aa)
  coproporphyrinogen III + 2 S-adenosyl-L-methionine = protoporphyrinogen IX + 2 5'-deoxyadenosine + 2 L-methionine + 2 CO2
- FldA, Protoporphyrinogen IX dehydrogenase (menaquionone) (COG0716; EC 1.3.5.3): NAMU_RS26540 (WP_015750416.1, 173 aa)
  protoporphyrinogen IX + 3 a quinone = protoporphyrin IX + 3 a quinol
- HemY, Protoporphyrinogen IX oxidase (COG1232; EC 1.3.3.4): NAMU_RS07730 (WP_015746848.1, 479 aa)
  protoporphyrinogen IX + 3 O2 = protoporphyrin IX + 3 H2O2
- HemH, Protoheme ferro-lyase (ferrochelatase) (COG0276; EC 4.99.1.1): NAMU_RS07720 (WP_015746846.1, 407 aa)
- CysG2, Siroheme synthase (precorrin-2 oxidase/ferrochelatase domain) (COG1648; EC 1.3.1.76): NAMU_RS00795 (WP_245544847.1, 382 aa), NAMU_RS11175 (WP_015747516.1, 416 aa)
  precorrin-2 + NAD(+) = sirohydrochlorin + NADH + 2 H(+)
Not found in this genome: HemF (COG0408), HemJ (COG1981)

Pathway or system: Heme biosynthesis.
